EMBL GEMs Cellulomonas gilvus ATCC 13127: Membrane Metabolism
Organism: Cellulomonas gilvus ATCC 13127
9 reactions.
The model file names no subsystems; reactions are grouped by the subsystem or pathway that their identifiers have in BiGG, VMH, KEGG or MetaCyc, so a group may be only a fragment of its pathway.

- 3 H+ + (S)-Methylmalonyl-CoA + 2 NADPH + Arachidic acid → CO2 + CoA + H2O + 2 NADP+ + Methyl behenic acid in the cytosol. FASm220, no gene assigned.
- 3 H+ + (S)-Methylmalonyl-CoA + 2 NADPH + Methyl behenic acid → CO2 + CoA + H2O + 2 NADP+ + Dimethyl lignoceric acid in the cytosol. FASm240, no gene assigned.
- 3 H+ + (S)-Methylmalonyl-CoA + 2 NADPH + Dimethyl lignoceric acid → CO2 + CoA + H2O + 2 NADP+ + Tri-methyl hexacosanoate in the cytosol. FASm260, no gene assigned.
- 3 H+ + (S)-Methylmalonyl-CoA + 2 NADPH + Tri-methyl hexacosanoate → CO2 + CoA + H2O + 2 NADP+ + Tetra-methyl octacosanoate in the cytosol. FASm280, no gene assigned.
- 2 H+ + 2 Tetra-methyl octacosanoate + Phthiocerol A → 2 H2O + Phthiocerol dimycocerosate A (Mtb) in the cytosol. PDIMAS, no gene assigned.
- 14 H+ + 2 Malonyl-CoA + 2 (S)-Methylmalonyl-CoA + 10 NADPH + Eicosanoyl-ACP (n-C20:0) → 2 CO2 + 4 CoA + 5 H2O + 10 NADP+ + Phthiocerol precursor bound ACP in the cytosol. PREPTHS, no gene assigned.
- H2O + Phthiocerol precursor bound ACP → Acyl carrier protein + H+ + Phthiocerol precursor in the cytosol. PREPHACPH, no gene assigned.
- H+ + Phthiocerol precursor → CO2 + Phthiodolone in the cytosol. PHTHDLS, no gene assigned.
- S-Adenosyl-L-methionine + NADPH + Phthiodolone → S-Adenosyl-L-homocysteine + NADP+ + Phthiocerol A in the cytosol. PHTHS, no gene assigned.